Organism: Mus musculus (translated from human by orthology)

Regulation collected from pathway and interaction resources:
- Ar (Androgen receptor) regulates transcription of [this gene product] [HTRIdb; PMID 20610535]
- Foxp3 (Forkhead box protein P3) regulates transcription of [this gene product] [HTRIdb; PMID 20554955]
- Binding partners, no direction known: Pdcd6ip [KEGG, Wang]

Target: Mvb12b
Identifier: Q6KAU4
Protein name: Multivesicular body subunit 12B